Solute transport > channels > AMT family > ammonium transporter (AMT2/3)
Brachypodium distachyon, MapMan bin assignment (PLAZA 5.0)

Identifier: 24.3.4.2
Parent bin: Solute transport > channels > AMT family

Genes assigned to this bin (6):
- LOC100834472 (ammonium transporter 3 member 2)
- LOC104583779 (ammonium transporter 3 member 3)
- LOC100830191 (ammonium transporter 3 member 1)
- LOC100828386 (ammonium transporter 2 member 1)
- LOC100824541 (putative ammonium transporter 4 member 1)
- LOC100829578 (ammonium transporter 3 member 1)
